Phospholipid metabolism in Alkalicaulis satelles

Class: Lipid metabolism. Proteins placed by automatic annotation (unreviewed entries).

Member: acyl phosphate:glycerol-3-phosphate acyltransferase (EC 2.3.1.275). Genes: plsY (F1654_02155, A0A5M6ZM85)
  an acyl phosphate + sn-glycerol 3-phosphate = a 1-acyl-sn-glycero-3-phosphate + phosphate [RHEA:34075]
Member: phosphate acyltransferase (EC 2.3.1.274). Genes: plsX (F1654_01620, A0A5M6ZNA7)
  a fatty acyl-[ACP] + phosphate = an acyl phosphate + holo-[ACP] [RHEA:42292]
